Phenylacetate degradation in Lutimaribacter saemankumensis

Class: Aromatic compound metabolism. Proteins placed by automatic annotation (unreviewed entries).

Member: phenylacetate--CoA ligase (EC 6.2.1.30). Genes: SAMN05421850_104123 (A0A1G8MBL8)
  2-phenylacetate + ATP + CoA = phenylacetyl-CoA + AMP + diphosphate [RHEA:20956]
